One subsystem of AGORA2 Gottschalkia acidurici 9a, a genome-scale metabolic model of Gottschalkia acidurici 9a, version 2.01: 10 reactions and 9 genes.
Reactions are grouped by the subsystem they have in other AGORA2 strains.

1. 3,4-Dihydroxy-2-butanone-4-phosphate synthase, EC 4.1.99.12
   D-ribulose 5-phosphate(2-) → 3,4-dihydroxy-2-butanone 4-phosphate + Formate + H+  (cytoplasm)
   Genes: Gottschalkia_acidurici_9a__.RAST.CDS.2714 and Gottschalkia_acidurici_9a__.RAST.CDS.2714

2. riboflavin synthase, EC 2.5.1.9
   4-(1-D-Ribitylamino)-5-aminouracil + 3,4-dihydroxy-2-butanone 4-phosphate → 6,7-Dimethyl-8-(1-D-ribityl)lumazine + 2 H2O + phosphate  (cytoplasm)
   Genes: Gottschalkia_acidurici_9a__.RAST.CDS.2715

3. riboflavin synthase, EC 2.5.1.9
   2 6,7-Dimethyl-8-(1-D-ribityl)lumazine → 4-(1-D-Ribitylamino)-5-aminouracil + Riboflavin  (cytoplasm)
   Genes: Gottschalkia_acidurici_9a__.RAST.CDS.2713

4. Riboflavin Kinase, EC 2.7.1.26
   ATP + Riboflavin → ADP + FMN + H+  (cytoplasm)
   Genes: Gottschalkia_acidurici_9a__.RAST.CDS.1620 and Gottschalkia_acidurici_9a__.RAST.CDS.1620

5. FMN Adenylyltransferase, EC 2.7.7.2
   ATP + FMN + H+ → FAD + Diphosphate  (cytoplasm)
   Genes: Gottschalkia_acidurici_9a__.RAST.CDS.1620 and Gottschalkia_acidurici_9a__.RAST.CDS.1620

6. GTP cyclohydrolase II, EC 3.5.4.25
   GTP + 3 H2O → 2,5-Diamino-6-hydroxy-4-(5-phosphoribosylamino)-pyrimidine + Formate + 2 H+ + Diphosphate  (cytoplasm)
   Genes: Gottschalkia_acidurici_9a__.RAST.CDS.2714

7. diaminohydroxyphosphoribosylaminopyrimidine deaminase, EC 3.5.4.26
   2,5-Diamino-6-hydroxy-4-(5-phosphoribosylamino)-pyrimidine + H2O + H+ → 5-Amino-6-(5-phosphoribosylamino)uracil + Ammonium  (cytoplasm)
   Genes: Gottschalkia_acidurici_9a__.RAST.CDS.2712 and Gottschalkia_acidurici_9a__.RAST.CDS.2712

8. 5-amino-6-(5-phosphoribosylamino)uracil reductase, EC 1.1.1.193
   5-Amino-6-(5-phosphoribosylamino)uracil + H+ + NADPH → 5-Amino-6-(5-phosphoribitylamino)uracil + NADP+  (cytoplasm)
   Genes: Gottschalkia_acidurici_9a__.RAST.CDS.2712

9. GTP diphosphokinase, EC 2.7.6.5
   ATP + GTP → AMP + Guanosine 3-diphosphate 5-triphosphate + H+  (cytoplasm)
   Genes: Gottschalkia_acidurici_9a__.RAST.CDS.1815 or Gottschalkia_acidurici_9a__.RAST.CDS.553 or Gottschalkia_acidurici_9a__.RAST.CDS.1221

10. 5-Nucleotidase (dTMP), EC 3.1.3.35, 3.1.3.5, 3.1.3.89
   H2O + NMN → phosphate + N-Ribosylnicotinamide  (cytoplasm)
   Genes: Gottschalkia_acidurici_9a__.RAST.CDS.2807

Genes: Gottschalkia_acidurici_9a__.RAST.CDS.2712, Gottschalkia_acidurici_9a__.RAST.CDS.2714, Gottschalkia_acidurici_9a__.RAST.CDS.1620, Gottschalkia_acidurici_9a__.RAST.CDS.1815, Gottschalkia_acidurici_9a__.RAST.CDS.553, Gottschalkia_acidurici_9a__.RAST.CDS.1221, Gottschalkia_acidurici_9a__.RAST.CDS.2807, Gottschalkia_acidurici_9a__.RAST.CDS.2715, Gottschalkia_acidurici_9a__.RAST.CDS.2713

Subsystem: Vitamin B2 metabolism